Pathway: Nitrogen metabolism - Bubalus bubalis (water buffalo)
KEGG pathway bbub00910
Organism: Bubalus bubalis (water buffalo) (Eukaryotes > Animals > Mammals > Artiodactyla)
Genes are placed on KEGG's reference pathway by orthology. The organism may not use every step.
Class: Metabolism > Energy metabolism

## Reactions
- Ammonia => Carbamoyl phosphate. 2 ATP + Ammonia + CO2 + H2O <=> 2 ADP + Orthophosphate + Carbamoyl phosphate (R00149, EC 6.3.4.16). Catalysed by carbamoyl-phosphate synthase (ammonia): CPS1 (102415970).
- Ammonia => L-Glutamine. ATP + L-Glutamate + Ammonia <=> ADP + Orthophosphate + L-Glutamine (R00253, EC 6.3.1.2). Catalysed by glutamine synthetase: GLUL (102414633).
- L-Glutamate <=> Ammonia. L-Glutamate + NAD+ + H2O <=> 2-Oxoglutarate + Ammonia + NADH + H+ (R00243, EC 1.4.1.3). Catalysed by glutamate dehydrogenase (NAD(P)+): GLUD1 (102392893), 102406624, 112586216.
- L-Glutamate <=> Ammonia. L-Glutamate + NADP+ + H2O <=> 2-Oxoglutarate + Ammonia + NADPH + H+ (R00248, EC 1.4.1.3). Catalysed by glutamate dehydrogenase (NAD(P)+): GLUD1, 102406624, 112586216.
- CO2 => HCO3-. HCO3- + H+ <=> CO2 + H2O (R10092, EC 4.2.1.1). Catalysed by carbonic anhydrase: CA9 (102391354), CA14 (102392485); carbonic anhydrase 2: CA2 (102416531); carbonic anhydrase 4: CA4 (102410324).
